RNA processing > pre-RNA splicing > U2-type-intron-specific major spliceosome > U2 small nuclear ribonucleoprotein particle (snRNP) > snRNP-associated protein (SR140)
Cucumis sativus, MapMan bin assignment (MapMan store resource 536)

Identifier: 16.1.1.2.9
Parent bin: RNA processing > pre-RNA splicing > U2-type-intron-specific major spliceosome > U2 small nuclear ribonucleoprotein particle (snRNP)

Genes assigned to this bin (1):
- csav3_2g032530
